A KEGG organism pathway
Organism: Kluyvera ascorbata (Prokaryotes > Bacteria > Enterobacteria > Kluyvera)
Genes are placed on KEGG's reference pathway by orthology. The organism may not use every step.

Interactions and regulation (reference wiring, genes placed by orthology)
- Key: -> activation, -| inhibition, => induced expression, =| repressed expression, --- binding, -+- dissociation, ..> indirect effect, -/- lost interaction, ... state change.
- KATP_06790 [qseC] -> KATP_06800 [qseB]; kdpE; qseF (phosphorylation)
- KATP_06800 [qseB] => flhD; flhC/KATP_48150 [flhC]
- yfhK -> qseF (phosphorylation)
- luxS is linked to R-THMF (relation type not given)
- KATP_25140 [gmr] ..> KATP_10500 [bapA]
- KATP_03620 [crp] => KATP_42250 [zur]

Genes
- luxS (KATP_10150): S-ribosylhomocysteine lyase [K07173; EC 4.4.1.21]
- hfq (KATP_41110): RNA-binding protein Hfq [K03666]
- KATP_25540: anthranilate synthase component 1 [K01657; EC 4.1.3.27]
- KATP_10740: phospho-2-dehydro-3-deoxyheptonate aldolase [K01626; EC 2.5.1.54]
- aroH (KATP_19790): phospho-2-dehydro-3-deoxyheptonate aldolase, Trp-sensitive [K01626; EC 2.5.1.54]
- KATP_31550: phospho-2-dehydro-3-deoxyheptonate aldolase [K01626; EC 2.5.1.54]
- KATP_06790: two-component sensor histidine kinase [K07645; EC 2.7.13.3]
- KATP_06800: two-component system response regulator QseB [K07666]
- yfhK (KATP_11150): two-component sensor histidine kinase [K07711; EC 2.7.13.3]
- qseF (KATP_11170): transcriptional regulatory protein QseF [K07715]
- flhD (KATP_17210): flagellar transcriptional regulator FlhD [K02403]
- flhC (KATP_17220): flagellar transcriptional regulator FlhC [K02402]
- KATP_48150: hypothetical protein [K02402]
- kdpE (KATP_31910): KDP operon transcriptional regulatory protein KdpE [K07667]
- KATP_16920: transcriptional regulator SdiA [K07782]
- trbG (KATP_46780): P-type conjugative transfer protein TrbG [K20532]
- KATP_46790: conjugal transfer protein TraI [K20533]
- ydcS (KATP_20740): spermidine/putrescine ABC transporter substrate-binding protein [K02055]
- KATP_20770: spermidine/putrescine ABC transporter permease [K02053]
- ydcU (KATP_20760): spermidine/putrescine ABC transporter permease [K02054]
- ydcT (KATP_20750): ABC transporter ATP-binding protein [K02052]
- livJ (KATP_02790): Leu/Ile/Val-binding protein [K01999]
- KATP_02820: branched chain amino acid ABC transporter substrate-binding protein [K01999]
- livK_1 (KATP_17010): branched chain amino acid ABC transporter substrate-binding protein [K01999]
- KATP_02830: branched-chain amino acid ABC transporter permease LivH [K01997]
- livH (KATP_17020): branched-chain amino acid ABC transporter permease [K01997]
- livM_1 (KATP_02840): branched-chain amino acid ABC transporter permease [K01998]
- livM_2 (KATP_17030): branched-chain amino acid ABC transporter permease [K01998]
- livG_1 (KATP_02850): high-affinity branched-chain amino acid transport ATP-binding protein LivG [K01995]
- livG_2 (KATP_17040): ABC transporter ATP-binding protein [K01995]
- livF_1 (KATP_02860): high-affinity branched-chain amino acid transport ATP-binding protein LivF [K01996]
- livF_2 (KATP_17050): ABC transporter ATP-binding protein [K01996]
- rcsA (KATP_16660): transcriptional regulatory protein RcsA [K07781]
- KATP_25140: cyclic di-GMP phosphodiesterase [K14051; EC 3.1.4.52]
- KATP_10500: hypothetical protein [K20276]
- KATP_26090: long-chain-fatty-acid--CoA ligase [K01897; EC 6.2.1.3]
- KATP_03620: cAMP-activated global transcriptional regulator CRP [K10914]
- KATP_42250: transcriptional regulator Zur [K09823]
- ribA (KATP_25230): GTP cyclohydrolase-2 [K01497; EC 3.5.4.25]
- ribD (KATP_34600): riboflavin biosynthesis protein RibD [K11752; EC 3.5.4.26, 1.1.1.193]
- KATP_21440: membrane protein [K09936]
- KATP_24640: membrane protein [K09936]
- KATP_24650: hypothetical protein [K09936]
- eefC (KATP_00720): multidrug transporter [K18139]
- KATP_15210: lipoprotein [K18139]
- KATP_20290: RND transporter NodT [K18139]
- oppA_1 (KATP_18770): oligopeptide ABC transporter substrate-binding protein OppA [K15580]
- KATP_24860: peptide ABC transporter substrate-binding protein [K15580]
- KATP_29510: ABC transporter substrate-binding protein [K15580]
- oppB_1 (KATP_18780): peptide ABC transporter permease [K15581]
- KATP_18790: peptide ABC transporter permease [K15582]
- KATP_18800: oligopeptide ABC transporter ATP-binding protein OppD [K15583]
- KATP_18810: oligopeptide ABC transporter ATP-binding protein OppF [K10823]
- KATP_15540: ABC transporter substrate-binding protein [K02035]
- KATP_24950: ABC transporter substrate-binding protein [K02035]
- oppA_2 (KATP_33320): peptide ABC transporter substrate-binding protein [K02035]
- KATP_15550: ABC transporter permease [K02033]
- KATP_24940: peptide ABC transporter permease [K02033]
- oppB_2 (KATP_33310): peptide ABC transporter permease [K02033]
- KATP_15560: cytochrome c550 [K02034]
- KATP_24930: peptide ABC transporter permease [K02034]
- KATP_33300: peptide ABC transporter permease [K02034]
- KATP_15570: peptide ABC transporter ATP-binding protein [K02031]
- KATP_24920: ABC transporter ATP-binding protein [K02031]
- KATP_33290: ABC transporter ATP-binding protein [K02031]
- KATP_15580: peptide ABC transporter ATP-binding protein [K02032]
- KATP_24910: ABC transporter ATP-binding protein [K02032]
- KATP_33280: ABC transporter ATP-binding protein [K02032]
- yidC (KATP_45390): membrane protein insertase YidC [K03217]
- secE (KATP_42950): protein translocase subunit SecE [K03073]
- secG (KATP_05200): preprotein translocase subunit SecG [K03075]
- secY (KATP_04150): protein translocase subunit SecY [K03076]
- yajC (KATP_34670): preprotein translocase subunit YajC [K03210]
- secA (KATP_37780): protein translocase subunit SecA [K03070; EC 7.4.2.8]
- ftsY (KATP_02740): signal recognition particle receptor FtsY [K03110]
- secB (KATP_01510): protein-export protein SecB [K03071]
- ffh (KATP_10640): signal recognition particle protein [K03106; EC 3.6.5.4]

This pathway is Quorum sensing - Kluyvera ascorbata.
KEGG pathway kas02024
Class: Cellular Processes > Cellular community - prokaryotes

Quorum sensing (QS) is a regulatory system that allows bacteria to share information about cell density and adjust gene expression accordingly. All QS bacteria produce and release chemical signal molecules called autoinducers (AIs) that increase in concentration as a function of cell density. The most commonly studied AIs belong to one of the following three categories: acylated homoserine lactones, also referred to as AI-1, used by Gram-negative bacteria; peptide signals, used by Gram-positive bacteria; and AI-2, used by both Gram-negative and Gram-positive bacteria. QS can be divided into at least 4 steps: production of AIs by the bacterial cell; release of AIs, either actively or passively, into the surrounding environment; recognition of AIs by specific receptors; and leading to changes in gene regulation once they exceed a threshold concentration. The processes controlled by QS include virulence, competence, conjugation, antibiotic production, motility, sporulation, and biofilm formation.
